Organism: Mycobacterium arosiense ATCC BAA-1401 = DSM 45069. Proteins placed by automatic annotation (unreviewed entries).

Member: mycobacterial beta-ketoacyl-[acyl carrier protein] synthase III (EC 2.3.1.301). Genes: fabH (BST14_04370, A0A1W9ZQ47)
  dodecanoyl-CoA + malonyl-[ACP] + H(+) = 3-oxotetradecanoyl-[ACP] + CO2 + CoA [RHEA:43640]
Other members. Genes: acpP (BST14_27760, A0A1W9Z5L1), BST14_18115 (A0A1W9ZC37), BST14_01135 (A0A1W9ZS43), BST14_01115 (A0A1W9ZS45)

Pathway: fatty acid biosynthesis (lipid metabolism) in Mycobacterium arosiense ATCC BAA-1401 = DSM 45069.
